One carbon pool by folate - Caproicibacterium amylolyticum
KEGG pathway caml00670
Organism: Caproicibacterium amylolyticum (Prokaryotes > Bacteria > Clostridia > Caproicibacterium)
The steps and any description are KEGG's general ones. This genome's genes are matched to them by orthology.
Class: Metabolism > Metabolism of cofactors and vitamins

[C1-unit interconversion, prokaryotes (module M00140, complete in this genome)]
1) Tetrahydrofolate <=> 5,10-Methylenetetrahydrofolate. 5,10-Methylenetetrahydrofolate + Glycine + H2O <=> Tetrahydrofolate + L-Serine (R00945, EC 2.1.2.1). Catalysed by glycine hydroxymethyltransferase: H6X83_06135.
2) 5,10-Methylenetetrahydrofolate <=> 5,10-Methenyltetrahydrofolate. 5,10-Methylenetetrahydrofolate + NADP+ <=> 5,10-Methenyltetrahydrofolate + NADPH (R01220, EC 1.5.1.5). Catalysed by methylenetetrahydrofolate dehydrogenase (NADP+) / methenyltetrahydrofolate cyclohydrolase: folD (H6X83_03590).
3) 5,10-Methenyltetrahydrofolate <=> 10-Formyltetrahydrofolate. 5,10-Methenyltetrahydrofolate + H2O <=> 10-Formyltetrahydrofolate + H+ (R01655, EC 3.5.4.9). Catalysed by methylenetetrahydrofolate dehydrogenase (NADP+) / methenyltetrahydrofolate cyclohydrolase: folD.
4) 10-Formyltetrahydrofolate <=> Tetrahydrofolate. Tetrahydrofolate + Formate + ATP <=> ADP + Orthophosphate + 10-Formyltetrahydrofolate (R00943, EC 6.3.4.3). Catalysed by formate--tetrahydrofolate ligase: H6X83_09090.

[Further reactions]
5-Methyltetrahydrofolate <=> Tetrahydrofolate. 5-Methyltetrahydrofolate + L-Homocysteine <=> Tetrahydrofolate + L-Methionine (R00946, EC 2.1.1.13). Catalysed by 5-methyltetrahydrofolate--homocysteine methyltransferase: H6X83_09050.
5,10-Methylenetetrahydrofolate <=> Tetrahydrofolate. 5,10-Methylenetetrahydrofolate + dUMP + NADPH + H+ <=> Tetrahydrofolate + dTMP + NADP+ (R06613, EC 2.1.1.148). Catalysed by thymidylate synthase (FAD): H6X83_05725.
5,10-Methylenetetrahydrofolate => 5-Methyltetrahydrofolate. 5-Methyltetrahydrofolate + NAD+ <=> 5,10-Methylenetetrahydrofolate + NADH + H+ (R07168, EC 1.5.1.54). Catalysed by methylenetetrahydrofolate reductase (NADH): H6X83_09040, metF (H6X83_06820).
Folinic acid => 5,10-Methenyltetrahydrofolate. ATP + Folinic acid + H+ <=> ADP + Orthophosphate + 5,10-Methenyltetrahydrofolate (R02301, EC 6.3.3.2). Catalysed by 5-formyltetrahydrofolate cyclo-ligase: H6X83_05740.
5,10-Methenyltetrahydrofolate => Tetrahydrofolate. 5'-Phosphoribosylglycinamide + 5,10-Methenyltetrahydrofolate + H2O <=> 5'-Phosphoribosyl-N-formylglycinamide + Tetrahydrofolate (R04326, EC 2.1.2.2). Catalysed by phosphoribosylglycinamide formyltransferase 1: H6X83_08215.
10-Formyltetrahydrofolate => Tetrahydrofolate. L-Methionyl-tRNA + 10-Formyltetrahydrofolate <=> Tetrahydrofolate + N-Formylmethionyl-tRNA (R03940, EC 2.1.2.9). Catalysed by methionyl-tRNA formyltransferase: H6X83_06465.
10-Formyltetrahydrofolate <=> Tetrahydrofolate. 10-Formyltetrahydrofolate + 5'-Phosphoribosylglycinamide <=> Tetrahydrofolate + 5'-Phosphoribosyl-N-formylglycinamide (R04325, EC 2.1.2.2). Catalysed by phosphoribosylglycinamide formyltransferase 1: H6X83_08215.
10-Formyltetrahydrofolate <=> Tetrahydrofolate. 10-Formyltetrahydrofolate + 1-(5'-Phosphoribosyl)-5-amino-4-imidazolecarboxamide <=> Tetrahydrofolate + 1-(5'-Phosphoribosyl)-5-formamido-4-imidazolecarboxamide (R04560, EC 2.1.2.3). Catalysed by phosphoribosylaminoimidazolecarboxamide formyltransferase / IMP cyclohydrolase: H6X83_08205.

[Modules complete in this genome]
C1-unit interconversion, prokaryotes (M00140)
